Organism: Flavonifractor plautii 1_3_50AFAA. Proteins placed by automatic annotation (unreviewed entries).

Member: phosphatidylglycerol--prolipoprotein diacylglyceryl transferase (EC 2.5.1.145). Genes: lgt (HMPREF9460_01434, A0A096CMG5)
  L-cysteinyl-[prolipoprotein] + a 1,2-diacyl-sn-glycero-3-phospho-(1'-sn-glycerol) = an S-1,2-diacyl-sn-glyceryl-L-cysteinyl-[prolipoprotein] + sn-glycerol 1-phosphate + H(+) [RHEA:56712]

Pathway: lipoprotein biosynthesis (diacylglyceryl transfer) (protein modification) in Flavonifractor plautii 1_3_50AFAA.
